Clade-specific metabolism > Brassicaceae > glucosinolate biosynthesis > secondary modifications
Citrus clementina, MapMan bin assignment (PLAZA 5.0)

Identifier: 30.1.1.10
Parent bin: Clade-specific metabolism > Brassicaceae > glucosinolate biosynthesis
Child terms with annotated genes: Clade-specific metabolism > Brassicaceae > glucosinolate biosynthesis > secondary modifications > benzoyl-CoA ligase (BZO1) (1)

Clade-specific metabolism > Brassicaceae > glucosinolate biosynthesis > secondary modifications > benzoyl-CoA ligase (BZO1) (1):
LOC18037982
